# Protein export - Galleria mellonella (greater wax moth)
KEGG pathway gmw03060
Organism: Galleria mellonella (greater wax moth) (Eukaryotes > Animals > Insects > Lepidoptera)
Projected from a reference pathway through KEGG orthologs, so not all of it need apply to this organism.
Only part of this genome's gene assignments is listed here.
Class: Genetic Information Processing > Folding, sorting and degradation

The protein export is the active transport of proteins from the cytoplasm to the exterior of the cell, or to the periplasmic compartment in Gram-negative bacteria. The sec dependent pathway is the general protein export system that transports newly synthesized proteins into or across the cell membrane. The translocation channel is formed from a conserved trimeric membrane protein complex, called the Sec61/SecY complex. The twin-arginine translocation (Tat) pathway is another protein transport system that transports folded proteins in bacteria, archaea, and chloroplasts. Many Tat systems comprise three functionally different membrane proteins, TatA, TatB, and TatC, but TatA and TatE seem to have overlapping functions, with TatA having by far the more important role.

## Genes
- 113521872: arsenite/tail-anchored protein-transporting ATPase [K01551; EC 7.3.2.7, 7.3.-.-]
- Srp14 (113519678): signal recognition particle subunit SRP14 [K03104]
- Srp19 (113515474): signal recognition particle subunit SRP19 [K03105]
- Srp54k (113519624): signal recognition particle subunit SRP54 [K03106; EC 3.6.5.4]
- Srp68 (113510915): signal recognition particle subunit SRP68 [K03107]
- Srp72 (113510292): signal recognition particle subunit SRP72 [K03108]
- Srp9 (113509150): signal recognition particle subunit SRP9 [K03109]
- OXA1L (113510712): YidC/Oxa1 family membrane protein insertase [K03217]
- 113514886: protein transport protein SEC61 subunit gamma and related proteins [K07342]
- Sec61beta (113516639): protein transport protein SEC61 subunit beta [K09481]
- Hsc70-3 (113523104): endoplasmic reticulum chaperone BiP [K09490; EC 5.6.1.10]
- Sec63 (113511825): translocation protein SEC63 [K09540]
- 113523322: mitochondrial inner membrane protease subunit 1 [K09647; EC 3.4.21.-]
- 113515051: mitochondrial inner membrane protease subunit 2 [K09648; EC 3.4.21.-]
- Sec61alpha (113511704): protein transport protein SEC61 subunit alpha [K10956]
- SrpRbeta (113520531): signal recognition particle receptor subunit beta [K12272]
- Trp1 (113520510): translocation protein SEC62 [K12275]
- Spase12 (113513824): signal peptidase complex subunit 1 [K12946; EC 3.4.-.-]
- Spase25 (113516920): signal peptidase complex subunit 2 [K12947; EC 3.4.-.-]
- Spase22-23 (113523313): signal peptidase complex subunit 3 [K12948; EC 3.4.-.-]
- twr (113515445): signal peptidase I [K13280; EC 3.4.21.89]
- SrpRalpha (113512876): signal recognition particle receptor subunit alpha [K13431]
- 113520303: small glutamine-rich tetratricopeptide repeat-containing protein alpha-like [K16365]
- 113512256: Golgi to ER traffic protein 4 [K23387]
- 113510971: ubiquitin-like protein 4 [K23388]
- 113518371: large proline-rich protein BAG6 [K23390]
- 113517448: SRP-independent targeting protein 2 [K27164]
